Sulfur relay system - Caldimicrobium thiodismutans
KEGG pathway cthi04122
Organism: Caldimicrobium thiodismutans (Prokaryotes > Bacteria > Thermodesulfobacteriota > Caldimicrobium)
The steps and any description are KEGG's general ones. This genome's genes are matched to them by orthology.
Class: Genetic Information Processing > Folding, sorting and degradation

Ubiquitin and ubiquitin-like proteins (Ubls) are signalling messengers that control many cellular functions, such as cell proliferation, apoptosis, and DNA repair. It is suggested that Ub-protein modification evolved from prokaryotic sulfurtransfer systems. Molybdenum cofactor (Moco) and thiamin are sulfur-containing cofactors whose biosynthesis includes a key sulfur transfer step that uses unique sulfur carrier proteins, MoaD and ThiS. Ubiquitin, MoaD, and ThiS are all structurally related proteins whose C-termini are activated through adenylation by homologous E1-like enzymes. s2T biosynthesis may share similar chemistry with Moco and thiamin synthesis. In Saccharomyces cerevisiae, Urm1 and Uba4 function as part of a ubl protein conjugation system, though they have sequence homology to bacterial sulfur-transfer enzymes and the ability to function in sulfur transfer.

Interactions and regulation (reference wiring, genes placed by orthology):
- Key: -> activation, -| inhibition, => induced expression, =| repressed expression, --- binding, -+- dissociation, ..> indirect effect, -/- lost interaction, ... state change.
- THC_1533 [iscS]/THC_1167 [iscS] -> THC_1429 [tusA]/THC_1534 [tusA]
- THC_0211 [moaD] --- THC_0209 [moeZR]
- THC_1533 [iscS]/THC_1167 [iscS] -> THC_0209 [moeZR]

Genes:
- THC_1533: cysteine desulfurase [K04487; EC 2.8.1.7]
- THC_1167: cysteine desulfurase [K04487; EC 2.8.1.7]
- THC_1429: SirA-like domain-containing protein [K04085; EC 2.8.1.-]
- THC_1534: SirA family protein [K04085; EC 2.8.1.-]
- THC_0148: tRNA (5-methylaminomethyl-2-thiouridylate)-methyltransferase [K00566; EC 2.8.1.13]
- THC_0804: hypothetical protein [K00566; EC 2.8.1.13]
- THC_1149: molybdenum cofactor biosynthesis protein MoeA [K03639; EC 4.1.99.22]
- THC_0211: molybdenum cofactor biosynthesis protein MoaD [K03636]
- THC_0209: molybdenum cofactor biosynthesis protein MoeB [K21147; EC 2.7.7.80, 2.7.7.-, 2.8.1.11, 2.8.1.-]
- THC_0182: molybdenum cofactor biosynthesis protein C [K03637; EC 4.6.1.17]
- THC_1501: cytoplasmic protein [K03831; EC 2.7.7.75]
